NAD(+) biosynthesis in Pelagibacterium luteolum

Class: Cofactor biosynthesis. Proteins placed by automatic annotation (unreviewed entries).

Sub-pathway: iminoaspartate from L-aspartate (oxidase route)
Step 1 of 1: L-aspartate oxidase (EC 1.4.3.16). Genes: SAMN04487974_10756 (A0A1G7WQL2)
  L-aspartate + O2 = iminosuccinate + H2O2 [RHEA:25876]

Sub-pathway: nicotinate D-ribonucleotide from nicotinate
Step 1 of 1: nicotinate phosphoribosyltransferase (EC 6.3.4.21). Genes: pncB (SAMN04487974_10371, A0A1G7UI92)
  5-phospho-alpha-D-ribose 1-diphosphate + nicotinate + ATP + H2O = nicotinate beta-D-ribonucleotide + ADP + phosphate + diphosphate [RHEA:36163]

Sub-pathway: quinolinate from iminoaspartate
Step 1 of 1: quinolinate synthase (EC 2.5.1.72). Genes: nadA (SAMN04487974_10758, A0A1G7WQU5)
  iminosuccinate + dihydroxyacetone phosphate = quinolinate + phosphate + 2 H2O + H(+) [RHEA:25888]

Sub-pathway: nicotinate D-ribonucleotide from quinolinate
Step 1 of 1: nicotinate-nucleotide diphosphorylase (carboxylating) (EC 2.4.2.19). Genes: SAMN04487974_10271 (A0A1G7TEM5)
  nicotinate beta-D-ribonucleotide + CO2 + diphosphate = quinolinate + 5-phospho-alpha-D-ribose 1-diphosphate + 2 H(+) [RHEA:12733]

Sub-pathway: deamido-NAD(+) from nicotinate D-ribonucleotide
Step 1 of 1: nicotinate-nucleotide adenylyltransferase (EC 2.7.7.18). Genes: nadD (SAMN04487974_101372, A0A1G7S8X9)
  nicotinate beta-D-ribonucleotide + ATP + H(+) = deamido-NAD(+) + diphosphate [RHEA:22860]

Sub-pathway: NAD(+) from deamido-NAD(+) (L-Gln route)
Step 1 of 1: NAD(+) synthase (glutamine-hydrolyzing) (EC 6.3.5.1). Genes: nadE (SAMN04487974_10290, A0A1G7TF33)
  deamido-NAD(+) + L-glutamine + ATP + H2O = L-glutamate + AMP + diphosphate + NAD(+) + H(+) [RHEA:24384]

Sub-pathway: NAD(+) from deamido-NAD(+) (ammonia route)
Step 1 of 1: NAD(+) synthase (EC 6.3.1.5). Genes: SAMN04487974_12623 (A0A1G8A5Z7)
  deamido-NAD(+) + NH4(+) + ATP = AMP + diphosphate + NAD(+) + H(+) [RHEA:21188]
